Central Metabolism in Marinomonas mediterranea MMB 1
Subsystem of EMBL GEMs Marinomonas mediterranea MMB 1, a genome-scale metabolic model of Marinomonas mediterranea MMB 1. It holds 3 reactions and 5 genes.
The model file names no subsystems; reactions are grouped by the subsystem or pathway that their identifiers have in BiGG, VMH, KEGG or MetaCyc, so a group may be only a fragment of its pathway.

reaction | equation | compartment | EC | gene rule | PMID
G3PD: Glycerol-3-phosphate dehydrogenase (FAD) | FAD + Glycerol 3-phosphate => Dihydroxyacetone phosphate + FADH2 | cytosol | 1.1.99.5 | WP_013659775.1 | -
INS2D: Inositol 2-dehydrogenase | Myo-Inositol + NAD+ => H+ + NADH + 2-Inosose | cytosol | 1.1.1.18 | WP_013660022.1 or WP_013662097.1 | -
OCOAT1: 3-oxoacid CoA-transferase (Succinyl-CoA: acetoacetate) | Acetoacetate + Succinyl-CoA => Acetoacetyl-CoA + Succinate | cytosol | 2.8.3.5 | WP_013659639.1 or WP_013659640.1 or (WP_013659639.1 and WP_013659640.1) | -

Genes: WP_013659775.1, WP_013660022.1, WP_013662097.1, WP_013659639.1, WP_013659640.1